MapMan bin: Nucleotide metabolism > pyrimidines > de novo biosynthesis > carbamoyl phosphate synthetase heterodimer > small subunit
Species: Setaria viridis
Database: MapMan bin assignment (PLAZA 5.0)
Identifier: 6.2.1.1.2
Parent bin: Nucleotide metabolism > pyrimidines > de novo biosynthesis > carbamoyl phosphate synthetase heterodimer

Genes assigned to this bin (1):
- LOC117835130 (carbamoyl phosphate synthase small chain, chloroplastic)
